Malonyl-CoA biosynthesis in Maribellus luteus

Class: Lipid metabolism. Proteins placed by automatic annotation (unreviewed entries).

Other members. Genes: accC (D1614_18550, A0A399SWN1)
